Organism: Rickettsia sibirica 246. Proteins placed by automatic annotation (unreviewed entries).

Sub-pathway: phosphatidylglycerol from CDP-diacylglycerol
Step 2 of 2: phosphatidylglycerophosphatase (EC 3.1.3.27). Genes: rsib_orf946 (Q7P9R1)
  a 1,2-diacyl-sn-glycero-3-phospho-(1'-sn-glycero-3'-phosphate) + H2O = a 1,2-diacyl-sn-glycero-3-phospho-(1'-sn-glycerol) + phosphate [RHEA:33751]

Pathway: phosphatidylglycerol biosynthesis (phospholipid metabolism) in Rickettsia sibirica 246.
